A KEGG organism pathway
Organism: Methylomarinovum tepidoasis (Prokaryotes > Bacteria > other Gammaproteobacteria > Methylomarinovum)
Projected from a reference pathway through KEGG orthologs, so not all of it need apply to this organism.
Only part of this genome's gene assignments is listed here.

Interactions and regulation (reference wiring, genes placed by orthology):
* Key: -> activation, -| inhibition, => induced expression, =| repressed expression, --- binding, -+- dissociation, ..> indirect effect, -/- lost interaction, ... state change.
* Orthophosphate is linked to MIN45_P1225 [phoR] (relation type not given)
* Magnesium cation is linked to MIN45_P0833 [phoQ] (relation type not given)
* Polymyxin B is linked to MIN45_P0833 [phoQ] (relation type not given)
* Nitrogen is linked to MIN45_P0410 [glnL] and MIN45_P2129 [ntrY] (relation type not given)
* MIN45_P0275 [pilS] -> the complex of MIN45_P0276 [pilR] + MIN45_P0091 [rpoN] (phosphorylation)
* MIN45_P1211 [glrK] -> MIN45_P0091 [rpoN] (phosphorylation)
* the complex of MIN45_P1582 [cheA] + MIN45_P0207 [mcp]/MIN45_P2161 [mcp] + MIN45_P1587 [cheW]/MIN45_P1588 [cheW] -> MIN45_P0925 [cheY]/MIN45_P1580 [cheY]; MIN45_P1583 [cheB]; MIN45_P1021 [cheV] (phosphorylation)
* MIN45_P1583 [cheB] -| MIN45_P0207 [mcp]/MIN45_P2161 [mcp] (demethylation)
* MIN45_P1020 [cheR] -> MIN45_P0207 [mcp]/MIN45_P2161 [mcp] (methylation)
* MIN45_P0535 [flrA] => MIN45_P0534 [flrB]
* MIN45_P0534 [flrB] -> MIN45_P0533 [flrC] (phosphorylation)
* MIN45_P0091 [rpoN] => MIN45_P0534 [flrB]

Genes:
* MIN45_P0136: GDP-mannose 6-dehydrogenase [K00066; EC 1.1.1.132]
* MIN45_P0037: nitrate reductase/nitrite oxidoreductase, alpha subunit [K00370; EC 1.7.5.1, 1.7.99.-]
* MIN45_P0038: nitrate reductase/nitrite oxidoreductase, beta subunit [K00371; EC 1.7.5.1, 1.7.99.-]
* MIN45_P0040: nitrate reductase gamma subunit [K00374; EC 1.7.5.1, 1.7.99.-]
* MIN45_P1735: ubiquinol-cytochrome c reductase iron-sulfur subunit [K00411; EC 7.1.1.8]
* MIN45_P1020: chemotaxis protein methyltransferase CheR [K00575; EC 2.1.1.80]
* MIN45_P0605: [protein-PII] uridylyltransferase [K00990; EC 2.7.7.59]
* MIN45_P2186: UDP-N-acetylglucosamine 2-epimerase (non-hydrolysing) [K01791; EC 5.1.3.14]
* MIN45_P0403: glutamine synthetase [K01915; EC 6.3.1.2]
* MIN45_P2318: cytochrome c oxidase assembly protein subunit 15 [K02259; EC 1.17.99.9]
* MIN45_P1584: chemotaxis protein MotA [K02556]
* MIN45_P2324: chemotaxis protein MotA [K02556]
* MIN45_P0276: two-component system, NtrC family, response regulator PilR [K02667]
* MIN45_P0275: two-component system, NtrC family, sensor histidine kinase PilS [K02668; EC 2.7.13.3]
* MIN45_P0091: RNA polymerase sigma-54 factor [K03092]
* MIN45_P0207: methyl-accepting chemotaxis protein [K03406]
* MIN45_P2161: methyl-accepting chemotaxis protein [K03406]
* MIN45_P1582: two-component system, chemotaxis family, sensor kinase CheA [K03407; EC 2.7.13.3]
* MIN45_P1587: purine-binding chemotaxis protein CheW [K03408]
* MIN45_P1588: purine-binding chemotaxis protein CheW [K03408]
* MIN45_P1583: two-component system, chemotaxis family, protein-glutamate methylesterase/glutaminase [K03412; EC 3.1.1.61, 3.5.1.44]
* MIN45_P0925: two-component system, chemotaxis family, chemotaxis protein CheY [K03413]
* MIN45_P1580: two-component system, chemotaxis family, chemotaxis protein CheY [K03413]
* MIN45_P1021: two-component system, chemotaxis family, chemotaxis protein CheV [K03415]
* MIN45_P1509: serine protease Do [K04771; EC 3.4.21.107]
* MIN45_P1878: serine protease DegQ [K04771; EC 3.4.21.107]
* MIN45_P1843: triphosphoribosyl-dephospho-CoA synthase [K05966; EC 2.4.2.52]
* MIN45_P1225: two-component system, OmpR family, phosphate regulon sensor histidine kinase PhoR [K07636; EC 2.7.13.3]
* MIN45_P0833: two-component system, OmpR family, sensor histidine kinase PhoQ [K07637; EC 2.7.13.3]
* MIN45_P1621: two-component system, NarL family, sensor histidine kinase UhpB [K07675; EC 2.7.13.3]
* MIN45_P1639: two-component system, NarL family, sensor histidine kinase UhpB [K07675; EC 2.7.13.3]
* MIN45_P0410: two-component system, NtrC family, nitrogen regulation sensor histidine kinase GlnL [K07708; EC 2.7.13.3]
* MIN45_P1211: two-component system, NtrC family, sensor histidine kinase GlrK [K07711; EC 2.7.13.3]
* MIN45_P0535: sigma-54 dependent transcriptional regulator, flagellar regulatory protein [K10941]
* MIN45_P0534: two-component system, sensor histidine kinase FlrB [K10942; EC 2.7.13.3]
* MIN45_P0533: two-component system, response regulator FlrC [K10943]
* MIN45_P0838: hypothetical protein [K11688]
* MIN45_P2129: two-component system, NtrC family, nitrogen regulation sensor histidine kinase NtrY [K13598; EC 2.7.13.3]
* MIN45_P0180: two-component system, sensor histidine kinase RegB [K15011; EC 2.7.13.3]
* MIN45_P0733: protein-tyrosine phosphatase [K25307; EC 3.1.3.48]

Name of this pathway: Two-component system - Methylomarinovum tepidoasis
KEGG pathway meiy02020
Class: Environmental Information Processing > Signal transduction

Two-component signal transduction systems enable bacteria to sense, respond, and adapt to changes in their environment or in their intracellular state. Each two-component system consists of a sensor protein-histidine kinase (HK) and a response regulator (RR). In the prototypical two-component pathway, the sensor HK phosphorylates its own conserved His residue in response to a signal(s) in the environment. Subsequently, the phosphoryl group of HK is transferred onto a specific Asp residue on the RR. The activated RR can then effect changes in cellular physiology, often by regulating gene expression. Two-component pathways thus often enable cells to sense and respond to stimuli by inducing changes in transcription.
